EMBL GEMs Alcanivorax borkumensis SK2: Transport, extracellular
Organism: Alcanivorax borkumensis SK2
28 reactions and 24 genes.
The model file names no subsystems; reactions are grouped by the subsystem or pathway that their identifiers have in BiGG, VMH, KEGG or MetaCyc, so a group may be only a fragment of its pathway.

reaction | equation | compartment | EC | gene rule | PMID
Acetaldehyde reversible transport | Acetaldehyde [extracellular space] <-> Acetaldehyde [cytosol] | several | - | none (spontaneous) | -
L alanine reversible transport via proton symport | L-Alanine [extracellular space] + H+ [extracellular space] <-> L-Alanine [cytosol] + H+ [cytosol] | several | - | WP_011587903.1 | -
Alanine-Sodium symporter | L-Alanine [extracellular space] + Sodium [extracellular space] -> L-Alanine [cytosol] + Sodium [cytosol] | several | - | WP_011587903.1 | -
L arganine reversible transport via proton symport | L-Arginine [extracellular space] + H+ [extracellular space] -> L-Arginine [cytosol] + H+ [cytosol] | several | - | WP_011588643.1 | -
ARGtiDF | L-Arginine [extracellular space] <-> L-Arginine [cytosol] | several | - | WP_011588643.1 | -
Benzoate transport (diffusion) | Benzoate [extracellular space] <-> Benzoate [cytosol] | several | - | none (spontaneous) | -
Choline transport via proton symport | Choline [extracellular space] + H+ [extracellular space] <-> Choline [cytosol] + H+ [cytosol] | several | - | WP_011587528.1 | -
CO2 transporter via diffusion | CO2 [extracellular space] <-> CO2 [cytosol] | several | - | none (spontaneous) | -
Ethanolamine transport via diffusion  extracellular | Ethanolamine [extracellular space] <-> Ethanolamine [cytosol] | several | - | - | -
Fructose transport via PEP:Pyr PTS (f6p generating) | Phosphoenolpyruvate [cytosol] + D-Fructose [extracellular space] -> D-Fructose 6-phosphate [cytosol] + Pyruvate [cytosol] | several | - | - | -
Glycine reversible transport via proton symport | Glycine [extracellular space] + H+ [extracellular space] <-> Glycine [cytosol] + H+ [cytosol] | several | - | WP_011587903.1 | -
H2O transport via diffusion | H2O [extracellular space] <-> H2O [cytosol] | several | - | none (spontaneous) | -
H2St | Hydrogen sulfide [extracellular space] <-> Hydrogen sulfide [cytosol] | several | - | none (spontaneous) | -
Potassium reversible transport  via proton symport | H+ [extracellular space] + Potassium [extracellular space] -> H+ [cytosol] + Potassium [cytosol] | several | - | WP_011587425.1 or WP_011587567.1 or WP_011587982.1 or WP_011589667.1 or (WP_011587567.1 and WP_011587568.1) | -
LYStiDF | L-Lysine [extracellular space] <-> L-Lysine [cytosol] | several | - | WP_011588643.1 | -
Sodium proton antiporter  HNA is 11 | Sodium [cytosol] + H+ [extracellular space] -> H+ [cytosol] + Sodium [extracellular space] | several | - | WP_011589603.1 or WP_011589924.1 or WP_011589925.1 or WP_011589926.1 or WP_011589927.1 or WP_011589928.1 or WP_011589929.1 or WP_011589976.1 or WP_011590008.1 | -
Sodium proton antiporter (H:NA is 1.5) | 2 Sodium [cytosol] + 3 H+ [extracellular space] -> 3 H+ [cytosol] + 2 Sodium [extracellular space] | several | - | WP_011588509.1 | -
Ammonia reversible transport | Ammonium [extracellular space] <-> Ammonium [cytosol] | several | - | WP_011588757.1 (can also be spontaneous) | -
NO transport (diffusion) | Nitric oxide [extracellular space] <-> Nitric oxide [cytosol] | several | - | - | -
O2 transport  diffusion | O2 [extracellular space] <-> O2 [cytosol] | several | - | none (spontaneous) | -
Ornithine transport via diffusion | Ornithine [extracellular space] <-> Ornithine [cytosol] | several | - | WP_011588643.1 | -
Phosphate reversible transport via symport | H+ [extracellular space] + Phosphate [extracellular space] <-> H+ [cytosol] + Phosphate [cytosol] | several | - | WP_011589579.1 | -
Pantothenate sodium symporter | Sodium [extracellular space] + (R)-Pantothenate [extracellular space] <-> Sodium [cytosol] + (R)-Pantothenate [cytosol] | several | - | WP_011589192.1 | -
L proline reversible transport via proton symport | H+ [extracellular space] + L-Proline [extracellular space] <-> H+ [cytosol] + L-Proline [cytosol] | several | - | WP_011589420.1 | -
Na+/Proline-L symporter | Sodium [extracellular space] + L-Proline [extracellular space] -> Sodium [cytosol] + L-Proline [cytosol] | several | - | WP_011589420.1 | -
Pyridoxine transport via diffusion | Pyridoxine [extracellular space] <-> Pyridoxine [cytosol] | several | - | - | -
Spermidine transport out via proton antiport | Spermidine [cytosol] + H+ [extracellular space] -> H+ [cytosol] + Spermidine [extracellular space] | several | - | WP_011588695.1 | -
Uracil transport via facilated diffusion | Uracil [extracellular space] <-> Uracil [cytosol] | several | - | WP_011589269.1 | -